A KEGG organism pathway
Organism: Micromonospora robiginosa (Prokaryotes > Bacteria > Actinomycetota > Micromonospora)
Genes are placed on KEGG's reference pathway by orthology. The organism may not use every step.

[Reactions]
* 2-Oxo-3-hydroxy-4-phosphobutanoate <=> O-Phospho-4-hydroxy-L-threonine. O-Phospho-4-hydroxy-L-threonine + 2-Oxoglutarate <=> 2-Oxo-3-hydroxy-4-phosphobutanoate + L-Glutamate (R05085, EC 2.6.1.52). Catalysed by phosphoserine aminotransferase: serC (H1D33_09360).
* Pyridoxine phosphate => Pyridoxal phosphate. Pyridoxine phosphate + Oxygen <=> Hydrogen peroxide + Pyridoxal phosphate (R00278, EC 1.4.3.5). Catalysed by pyridoxamine 5'-phosphate oxidase: pdxH (H1D33_09370).
* D-Ribose 5-phosphate + D-Glyceraldehyde 3-phosphate + L-Glutamine => Pyridoxal phosphate. D-Ribose 5-phosphate + D-Glyceraldehyde 3-phosphate + L-Glutamine <=> Pyridoxal phosphate + L-Glutamate + 3 H2O + Orthophosphate (R10089, EC 4.3.3.6). Catalysed by pyridoxal 5'-phosphate synthase pdxS subunit: pdxS (H1D33_17350); pyridoxal 5'-phosphate synthase pdxT subunit: pdxT (H1D33_17355).
* O-Phospho-4-hydroxy-L-threonine => 4-Hydroxy-L-threonine. O-Phospho-4-hydroxy-L-threonine + H2O <=> 4-Hydroxy-L-threonine + Orthophosphate (R05086, EC 4.2.3.1). Catalysed by threonine synthase: thrC (H1D33_01290), thrC (H1D33_04660), H1D33_12430.
* Pyridoxine <=> Pyridoxal. Pyridoxine + NADP+ <=> Pyridoxal + NADPH + H+ (R01708, EC 1.1.1.65). Catalysed by pyridoxine 4-dehydrogenase: H1D33_15965, H1D33_27615, H1D33_28600.
* Pyridoxal => Pyridoxal phosphate. ATP + Pyridoxal <=> ADP + Pyridoxal phosphate (R00174, EC 2.7.1.35). Catalysed by pyridoxine kinase: pdxY (H1D33_21575).
* Pyridoxine <=> Pyridoxal. Pyridoxine + Oxygen <=> Pyridoxal + Hydrogen peroxide (R01711, EC 1.4.3.5). Catalysed by pyridoxamine 5'-phosphate oxidase: pdxH.
* Pyridoxine => Pyridoxine phosphate. ATP + Pyridoxine <=> ADP + Pyridoxine phosphate (R01909, EC 2.7.1.35). Catalysed by pyridoxine kinase: pdxY.
* Pyridoxamine phosphate => Pyridoxal phosphate. Pyridoxamine phosphate + H2O + Oxygen <=> Pyridoxal phosphate + Ammonia + Hydrogen peroxide (R00277, EC 1.4.3.5). Catalysed by pyridoxamine 5'-phosphate oxidase: pdxH.
* Pyridoxamine <=> Pyridoxal. Pyridoxamine + H2O + Oxygen <=> Pyridoxal + Ammonia + Hydrogen peroxide (R01710, EC 1.4.3.5). Catalysed by pyridoxamine 5'-phosphate oxidase: pdxH.
* Pyridoxamine => Pyridoxamine phosphate. ATP + Pyridoxamine <=> ADP + Pyridoxamine phosphate (R02493, EC 2.7.1.35). Catalysed by pyridoxine kinase: pdxY.

Name of this pathway: Vitamin B6 metabolism - Micromonospora robiginosa
KEGG pathway mfeu00750
Class: Metabolism > Metabolism of cofactors and vitamins

[Modules complete in this genome]
* Pyridoxal phosphate biosynthesis, R5P + glyceraldehyde-3P + glutamine => pyridoxal-P (M00916)
